A KEGG organism pathway
Organism: Chlorobaculum limnaeum (Prokaryotes > Bacteria > Chlorobiota > Chlorobaculum)
Derived from the reference map by orthology, which does not show that the pathway is active here.

Reaction sequence 1 (genes listed for only part of it)
(1) Formaldehyde => Glycerone. Reaction R01440. No gene is listed for this step.
(2) Glycerone => Glycerone phosphate. Reaction R01011. No gene is listed for this step.
(3) Glycerone phosphate <=> D-Fructose 1,6-bisphosphate. D-Fructose 1,6-bisphosphate <=> Glycerone phosphate + D-Glyceraldehyde 3-phosphate (R01068, EC 4.1.2.13). Catalysed by fructose-bisphosphate aldolase, class II: BIU88_05845.
(4) D-Fructose 1,6-bisphosphate => D-Fructose 6-phosphate. D-Fructose 1,6-bisphosphate + H2O <=> D-Fructose 6-phosphate + Orthophosphate (R00762, EC 3.1.3.11). Catalysed by fructose-1,6-bisphosphatase I: BIU88_01770.

Further reactions
- Glycine => L-Serine. 5,10-Methylenetetrahydrofolate + Glycine + H2O <=> Tetrahydrofolate + L-Serine (R00945, EC 2.1.2.1). Catalysed by glycine hydroxymethyltransferase: glyA (BIU88_02730).
- 2-Phospho-D-glycerate <=> Phosphoenolpyruvate. 2-Phospho-D-glycerate <=> Phosphoenolpyruvate + H2O (R00658, EC 4.2.1.11). Catalysed by enolase 1/2/3: BIU88_00320.
- Phosphoenolpyruvate => Oxaloacetate. Orthophosphate + Oxaloacetate <=> H2O + Phosphoenolpyruvate + CO2 (R00345, EC 4.1.1.31). Catalysed by phosphoenolpyruvate carboxylase: BIU88_02490.
- Oxaloacetate => (S)-Malate. (S)-Malate + NAD+ <=> Oxaloacetate + NADH + H+ (R00342, EC 1.1.1.37). Catalysed by malate dehydrogenase: BIU88_03150.
- Coenzyme M 7-mercaptoheptanoylthreonine-phosphate heterodisulfide => Coenzyme B + Coenzyme M. Coenzyme B + Coenzyme M + 2 Oxidized ferredoxin <=> Coenzyme M 7-mercaptoheptanoylthreonine-phosphate heterodisulfide + 2 Reduced ferredoxin + 2 H+ (R11931, EC 1.8.7.3). Catalysed by heterodisulfide reductase subunit A2: BIU88_04785; heterodisulfide reductase subunit B2: BIU88_04790.
- Coenzyme M 7-mercaptoheptanoylthreonine-phosphate heterodisulfide => Coenzyme B + Coenzyme M. Coenzyme B + Coenzyme M + 2 Coenzyme F420 + 2 Reduced ferredoxin + 2 H+ <=> Coenzyme M 7-mercaptoheptanoylthreonine-phosphate heterodisulfide + 2 Reduced coenzyme F420 + 2 Oxidized ferredoxin (R11928, EC 1.8.98.4). Catalysed by heterodisulfide reductase subunit A2: BIU88_04785; heterodisulfide reductase subunit B2: BIU88_04790.
- Coenzyme M 7-mercaptoheptanoylthreonine-phosphate heterodisulfide => Coenzyme B + Coenzyme M. Coenzyme B + Coenzyme M + 2 Reduced ferredoxin + 2 H+ <=> Coenzyme M 7-mercaptoheptanoylthreonine-phosphate heterodisulfide + 2 Oxidized ferredoxin + 2 Hydrogen (R11943, EC 1.8.98.5). Catalysed by heterodisulfide reductase subunit A2: BIU88_04785; heterodisulfide reductase subunit B2: BIU88_04790; F420-non-reducing hydrogenase iron-sulfur subunit: BIU88_04780.
- Coenzyme M 7-mercaptoheptanoylthreonine-phosphate heterodisulfide => Coenzyme B + Coenzyme M. Coenzyme B + Coenzyme M + 2 Reduced ferredoxin + 2 CO2 + 2 H+ <=> Coenzyme M 7-mercaptoheptanoylthreonine-phosphate heterodisulfide + 2 Oxidized ferredoxin + 2 Formate (R11944, EC 1.8.98.6). Catalysed by heterodisulfide reductase subunit A2: BIU88_04785; heterodisulfide reductase subunit B2: BIU88_04790; F420-non-reducing hydrogenase iron-sulfur subunit: BIU88_04780.
- Acetate <=> Acetyl phosphate. ATP + Acetate <=> ADP + Acetyl phosphate (R00315, EC 2.7.2.1). Catalysed by acetate kinase: BIU88_03035.
- Acetate <=> Acetyl-CoA. ATP + Acetate + CoA <=> AMP + Diphosphate + Acetyl-CoA (R00235, EC 6.2.1.1). Catalysed by acetyl-CoA synthetase: BIU88_02420.
- (2R)-3-Sulfolactate => 3-Sulfopyruvate. (2R)-3-Sulfolactate + NAD+ <=> 3-Sulfopyruvate + NADH + H+ (R07136, EC 1.1.1.37). Catalysed by malate dehydrogenase: BIU88_03150.
- D-Fructose 6-phosphate => D-Fructose 1,6-bisphosphate. ATP + D-Fructose 6-phosphate <=> ADP + D-Fructose 1,6-bisphosphate (R00756, EC 2.7.1.11). Catalysed by 6-phosphofructokinase 1: BIU88_02675; ATP-dependent phosphofructokinase / diphosphate-dependent phosphofructokinase: BIU88_01110.
- O-Phospho-L-serine => L-Serine. O-Phospho-L-serine + H2O <=> L-Serine + Orthophosphate (R00582, EC 3.1.3.3). Catalysed by phosphoserine phosphatase: BIU88_00645.
- L-Serine => 5,10-Methylenetetrahydromethanopterin. L-Serine + 5,6,7,8-Tetrahydromethanopterin <=> 5,10-Methylenetetrahydromethanopterin + Glycine + H2O (R09099, EC 2.1.2.1). Catalysed by glycine hydroxymethyltransferase: glyA.
- 2-Phospho-D-glycerate <=> 3-Phospho-D-glycerate (R01518, EC 5.4.2.11). Catalysed by 2,3-bisphosphoglycerate-dependent phosphoglycerate mutase: gpmA (BIU88_09755).

This pathway is Methane metabolism - Chlorobaculum limnaeum.
KEGG pathway clz00680
Class: Metabolism > Energy metabolism

Methane is metabolized principally by methanotrophs and methanogens in the global carbon cycle. Methanotrophs consume methane as the only source of carbon, while methanogens produce methane as a metabolic byproduct. Methylotrophs, which are microorganisms that can obtain energy for growth by oxidizing one-carbon compounds, such as methanol and methane, are situated between methanotrophs and methanogens. Methanogens can obtain energy for growth by converting a limited number of substrates to methane under anaerobic conditions. Three types of methanogenic pathways are known: CO2 to methane, methanol to methane, and acetate to methane. Methanogens use 2-mercaptoethanesulfonate (CoM; coenzyme M) as the terminal methyl carrier in methanogenesis and have four enzymes for CoM biosynthesis. Coenzyme B-Coenzyme M heterodisulfide reductase (Hdr), requiring for the final reaction steps of methanogenic pathway, is divided into two types: cytoplasmic HdrABC in most methanogens and membrane-bound HdrED in Methanosarcina species. In methanotrophs and methyltrophs methane is oxidized to form formaldehyde, which is at the diverging point for further oxidation to CO2 for energy source and assimilation for biosynthesis. There are three pathways that convert formaldehyde to C2 or C3 compounds: serine pathway, ribulose monophosphate pathway, and xylulose monophosphate pathway. The first two pathways are found in prokaryotes and the third is found in yeast. As a special case of methylotrophs, various amines can be used as carbon sources in trimethylamine metabolism.
